# Olfactory transduction - Vulpes vulpes (red fox)
KEGG pathway vvp04740
Organism: Vulpes vulpes (red fox) (Eukaryotes > Animals > Mammals > Carnivora)
The steps and any description are KEGG's general ones. This genome's genes are matched to them by orthology.
Class: Organismal Systems > Sensory system

Within the compact cilia of the olfactory receptor neurons (ORNs) a cascade of enzymatic activity transduces the binding of an odorant molecule to a receptor into an electrical signal that can be transmitted to the brain. Odorant molecules bind to a receptor protein (R) coupled to an olfactory specific Gs-protein (G) and activate a type III adenylyl cyclase (AC), increasing intracellular cAMP levels. cAMP targets an olfactory-specific cyclic-nucleotide gated ion channel (CNG), allowing cations, particularly Na and Ca, to flow down their electrochemical gradients into the cell, depolarizing the ORN. Furthermore, the Ca entering the cell is able to activate a Ca-activated Cl channel, which would allow Cl to flow out of the cell, thus further increasing the depolarization. Elevated intracellular Ca causes adaptation by at least two different molecular steps: inhibition of the activity of adenylyl cyclase via CAMKII-dependent phosphorylation and down-regulation of the affinity of the CNG channel to cAMP.

Interactions and regulation (reference wiring, genes placed by orthology):
* OR10X1 group (OR10X1, OR52W1, OR10G6, OR10Q1, 112909625 [OLFR], 112909714 [OLFR], 112910852 [OLFR], 112910928 [OLFR], 112911019 [OLFR], 112911031 [OLFR], 112911302 [OLFR], 112911305 [OLFR], 112911795 [OLFR], 112912019 [OLFR], 112912020 [OLFR], 112912188 [OLFR], 112920136 [OLFR], 112920151 [OLFR], 112920179 [OLFR], 112920194 [OLFR], 112927806 [OLFR], 112930430 [OLFR], 112930619 [OLFR], 112930630 [OLFR], 112933088 [OLFR]) activates GNAL group (GNAL, GNB1, GNG7, GNG13).
* GNAL group activates ADCY3.
* ADCY3 activates 3',5'-Cyclic AMP.
* 3',5'-Cyclic AMP activates CNGA2/CNGA4/CNGB1.
* Calcium cation activates ANO2.
* Calcium cation activates NCALD by binding.
* NCALD activates GUCY2D/112928727 [GUCY2D_E].
* GUCY2D/112928727 [GUCY2D_E] activates 3',5'-Cyclic GMP.
* 3',5'-Cyclic GMP activates PRKG1/PRKG2 and CNGA3.
* GRK3/GRK2 inhibits OR10X1 group by phosphorylation.
* 3',5'-Cyclic AMP activates PRKACA/PRKACB.
* PRKACA/PRKACB inhibits OR10X1 group by phosphorylation.
* ARRB2/ARRB1 inhibits OR10X1 group by phosphorylation.
* RGS2 inhibits ADCY3.
* 3',5'-Cyclic GMP activates PDE2A.
* Calcium cation activates CALM1 group (CALM1, CALML5, CALM2, CALML6, CALML4, CALM3, CALML3, 112927180 [CALM]) by binding.
* CALM1 group inhibits CNGA2/CNGA4/CNGB1.
* CALM1 group activates CAMK2B group (CAMK2B, CAMK2G, CAMK2A, CAMK2D) and PDE1B/PDE1A/PDE1C.
* CAMK2B group inhibits ADCY3 by phosphorylation.

Genes:
* GRK3 (112923199): beta-adrenergic receptor kinase 2 isoform X1 [K00910; EC 2.7.11.15]
* GRK2 (112924194): beta-adrenergic receptor kinase 1 [K00910; EC 2.7.11.15]
* CALM1 (112907343): calmodulin-1 [K02183]
* CALML5 (112907557): calmodulin-like protein 5 [K02183]
* CALM2 (112915227): calmodulin-2 [K02183]
* CALML6 (112926172): calmodulin-like protein 6 isoform X1 [K02183]
* 112927180: calmodulin-alpha-like [K02183]
* CALML4 (112930936): calmodulin-like protein 4 [K02183]
* CALM3 (112931188): calmodulin-3 [K02183]
* CALML3 (112933710): calmodulin-like protein 3 [K02183]
* 112909625: LOW QUALITY PROTEIN: olfactory receptor 2G3-like [K04257]
* 112909714: olfactory receptor 7D4-like [K04257]
* OR10X1 (112910114): olfactory receptor 10X1 [K04257]
* 112910852: olfactory receptor 56A1 [K04257]
* OR52W1 (112910884): olfactory receptor 52W1 [K04257]
* 112910928: olfactory receptor 2AG1-like [K04257]
* 112911019: olfactory receptor 2L2-like [K04257]
* 112911031: olfactory receptor 2T2 [K04257]
* 112911302: olfactory receptor 6C3-like [K04257]
* 112911305: olfactory receptor 6C4-like [K04257]
* 112911795: olfactory receptor 52D1-like [K04257]
* 112912019: olfactory receptor 5I1-like [K04257]
* 112912020: olfactory receptor-like protein OLF1 [K04257]
* 112912188: olfactory receptor 4C12 [K04257]
* 112920136: olfactory receptor 8B3 [K04257]
* 112920151: olfactory receptor 6M1-like [K04257]
* 112920179: olfactory receptor 143-like [K04257]
* 112920194: olfactory receptor 149-like [K04257]
* OR10G6 (112920205): olfactory receptor 10G6 [K04257]
* 112927806: olfactory receptor 1L6-like [K04257]
* 112930430: LOW QUALITY PROTEIN: olfactory receptor 1052-like [K04257]
* OR10Q1 (112930535): olfactory receptor 10Q1 [K04257]
* 112930619: olfactory receptor 8K3-like [K04257]
* 112930630: olfactory receptor 1030-like [K04257]
* 112933088: olfactory receptor-like protein DTMT [K04257]
* PRKACA (112908063): cAMP-dependent protein kinase catalytic subunit alpha [K04345; EC 2.7.11.11]
* PRKACB (112924478): cAMP-dependent protein kinase catalytic subunit beta isoform X1 [K04345; EC 2.7.11.11]
* ARRB2 (112924801): beta-arrestin [K04439]
* ARRB1 (112928640): beta-arrestin [K04439]
* CAMK2B (112911701): calcium/calmodulin-dependent protein kinase type II subunit beta [K04515; EC 2.7.11.17]
* CAMK2G (112924513): calcium/calmodulin-dependent protein kinase type II subunit gamma isoform X1 [K04515; EC 2.7.11.17]
* CAMK2A (112927337): calcium/calmodulin-dependent protein kinase type II subunit alpha isoform X1 [K04515; EC 2.7.11.17]
* CAMK2D (112931026): calcium/calmodulin-dependent protein kinase type II subunit delta isoform X1 [K04515; EC 2.7.11.17]
* GNB1 (112926168): guanine nucleotide-binding protein G(I)/G(S)/G(T) subunit beta-1 [K04536]
* GNG7 (112935630): guanine nucleotide-binding protein G(I)/G(S)/G(O) subunit gamma-7 [K04543]
* GNG13 (112909060): guanine nucleotide-binding protein G(I)/G(S)/G(O) subunit gamma-13 [K04547]
* GNAL (112925297): guanine nucleotide-binding protein G(olf) subunit alpha isoform X1 [K04633]
* CNGA2 (112909785): cyclic nucleotide gated channel alpha 2 [K04949]
* CNGA3 (112915179): cyclic nucleotide gated channel alpha 3 [K04950]
* CNGA4 (112910867): cyclic nucleotide gated channel alpha 4 [K04951]
* CNGB1 (112929657): cyclic nucleotide gated channel beta 1 [K04952]
* SLC8A3 (112927220): sodium/calcium exchanger 3 isoform X1 [K05849]
* SLC8A2 (112931343): sodium/calcium exchanger 2 [K05849]
* SLC8A1 (112935294): sodium/calcium exchanger 1 isoform X1 [K05849]
* PRKG1 (112931969): cGMP-dependent protein kinase 1 isoform X1 [K07376; EC 2.7.11.12]
* ADCY3 (112908545): adenylate cyclase type 3 [K08043; EC 4.6.1.1]
* GUCY2D (112924739): retinal guanylyl cyclase 1 [K12321; EC 4.6.1.2]
* 112928727: olfactory guanylyl cyclase GC-D-like [K12321; EC 4.6.1.2]
* SLC24A4 (112909610): solute carrier family 24 (sodium/potassium/calcium exchanger), member 4 [K13752]
* PDE1B (112911290): calcium/calmodulin-dependent 3',5'-cyclic nucleotide phosphodiesterase 1B isoform X1 [K13755; EC 3.1.4.17]
* PDE1A (112934859): calcium/calmodulin-dependent 3',5'-cyclic nucleotide phosphodiesterase 1A isoform X1 [K13755; EC 3.1.4.17]
* PDE1C (112935413): calcium/calmodulin-dependent 3',5'-cyclic nucleotide phosphodiesterase 1C isoform X1 [K13755; EC 3.1.4.17]
* RGS2 (112914351): regulator of G-protein signaling 2 [K18154]
* PDE2A (112928681): cGMP-dependent 3',5'-cyclic phosphodiesterase isoform X1 [K18283; EC 3.1.4.17]
* PRKG2 (112919705): cGMP-dependent protein kinase 2 isoform X1 [K19477; EC 2.7.11.12]
* ANO2 (112917519): anoctamin-2 [K19497]
* NCALD (112916980): neurocalcin delta [K19695]
